# Solute transport > carrier-mediated transport > CPA superfamily > CPA-1 family > proton:cation antiporter (NHX)

Organism: Physcomitrium patens
Source: MapMan bin assignment (MapMan store resource 542)

Genes assigned to this bin (7):
- pp3c25_1960v3.1
- pp3c11_22400v3.1
- pp3c13_14340v3.1
- pp3c5_15750v3.1
- pp3c6_11380v3.1
- pp3c7_4340v3.1
- pp3c9_15590v3.1

Identifier: 24.2.8.1.1
Parent bin: Solute transport > carrier-mediated transport > CPA superfamily > CPA-1 family
